RAB34
Organism: Homo sapiens
Evidence: text mining, prediction, high-throughput screens or automatic expansion of pathway diagrams; not curated as such by hand
Identifier: Q9BZG1
Protein name: Ras-related protein Rab-34

Text-mined or predicted regulation:
1. E2F4 (Transcription factor E2F4) regulates transcription of RAB34 [HTRIdb, PAZAR, DoRothEA confidence D; PMID 17531812]
2. NKX2-2 (Homeobox protein Nkx-2.2) induces transcription of RAB34 [ExTRI; PMID 17442700]
3. Transcription factors without a cited paper, each regulates transcription of RAB34: BCL3 [ENCODE-proximal]; CTCF [PAZAR, DoRothEA confidence D]; E2F6, EGR1, EP300, ETS1, FOS, GABPA, GATA1, GATA2, HDAC2, JUN, JUND, MAX, MYC, RAD21, SPI1, TAL1 [ENCODE-distal]; ESR2 [ReMap, DoRothEA confidence D]; REST [ENCODE-distal, ENCODE-proximal]